L-isoleucine biosynthesis in Lihuaxuella thermophila

Class: Amino-acid biosynthesis. Proteins placed by automatic annotation (unreviewed entries).

Sub-pathway: 2-oxobutanoate from L-threonine
Step 1 of 1: threonine ammonia-lyase (EC 4.3.1.19). Genes: ilvA (SAMN05444955_106115, A0A1H8E3M8)
  L-threonine = 2-oxobutanoate + NH4(+) [RHEA:22108]

Sub-pathway: 2-oxobutanoate from pyruvate
Step 1 of 3: (R)-citramalate synthase (EC 2.3.3.21). Genes: SAMN05444955_11444 (A0A1H8HIN0)
  pyruvate + acetyl-CoA + H2O = (3R)-citramalate + CoA + H(+) [RHEA:19045]

Sub-pathway: L-isoleucine from 2-oxobutanoate
Step 1 of 4: acetolactate synthase (EC 2.2.1.6). Genes: SAMN05444955_104115 (A0A1H8CVJ9), SAMN05444955_104114 (A0A1H8CWB1)
  2 pyruvate + H(+) = (2S)-2-acetolactate + CO2 [RHEA:25249]
Step 2 of 4: ketol-acid reductoisomerase (NADP(+)) (EC 1.1.1.86); ketol-acid reductoisomerase [NAD(P)(+)] (EC 1.1.1.383). Genes: ilvC (SAMN05444955_104116, A0A1H8CWF6)
  (2R)-2,3-dihydroxy-3-methylbutanoate + NADP(+) = (2S)-2-acetolactate + NADPH + H(+) [RHEA:22068]
  (2R,3R)-2,3-dihydroxy-3-methylpentanoate + NADP(+) = (S)-2-ethyl-2-hydroxy-3-oxobutanoate + NADPH + H(+) [RHEA:13493]
Step 3 of 4: dihydroxy-acid dehydratase (EC 4.2.1.9). Genes: ilvD (SAMN05444955_104113, A0A1H8CTW1)
  (2R)-2,3-dihydroxy-3-methylbutanoate = 3-methyl-2-oxobutanoate + H2O [RHEA:24809]
  (2R,3R)-2,3-dihydroxy-3-methylpentanoate = (S)-3-methyl-2-oxopentanoate + H2O [RHEA:27694]
Step 4 of 4: branched-chain-amino-acid transaminase (EC 2.6.1.42). Genes: ilvE (SAMN05444955_10955, A0A1H8FUM3)
  L-valine + 2-oxoglutarate = 3-methyl-2-oxobutanoate + L-glutamate [RHEA:24813]
  L-leucine + 2-oxoglutarate = 4-methyl-2-oxopentanoate + L-glutamate [RHEA:18321]
  L-isoleucine + 2-oxoglutarate = (S)-3-methyl-2-oxopentanoate + L-glutamate [RHEA:24801]
